Organism: Streptococcus pluranimalium. Proteins placed by automatic annotation (unreviewed entries).

Sub-pathway: (S)-tetrahydrodipicolinate from L-aspartate
Step 1 of 4: aspartate kinase (EC 2.7.2.4). Genes: C0J00_01550 (A0A2L0D2P4)
  L-aspartate + ATP = 4-phospho-L-aspartate + ADP [RHEA:23776]
Step 2 of 4: aspartate-semialdehyde dehydrogenase (EC 1.2.1.11). Genes: asd (C0J00_05135, A0A2L0D3W0)
  L-aspartate 4-semialdehyde + phosphate + NADP(+) = 4-phospho-L-aspartate + NADPH + H(+) [RHEA:24284]
Step 3 of 4: 4-hydroxy-tetrahydrodipicolinate synthase (EC 4.3.3.7). Genes: dapA (C0J00_05130, A0A2L0D3Y0)
  L-aspartate 4-semialdehyde + pyruvate = (2S,4S)-4-hydroxy-2,3,4,5-tetrahydrodipicolinate + H2O + H(+) [RHEA:34171]
Step 4 of 4: 4-hydroxy-tetrahydrodipicolinate reductase (EC 1.17.1.8). Genes: dapB (C0J00_03425, A0A2L0D357)
  (S)-2,3,4,5-tetrahydrodipicolinate + NAD(+) + H2O = (2S,4S)-4-hydroxy-2,3,4,5-tetrahydrodipicolinate + NADH + H(+) [RHEA:35323]
  (S)-2,3,4,5-tetrahydrodipicolinate + NADP(+) + H2O = (2S,4S)-4-hydroxy-2,3,4,5-tetrahydrodipicolinate + NADPH + H(+) [RHEA:35331]

Sub-pathway: LL-2,6-diaminopimelate from (S)-tetrahydrodipicolinate (acetylase route)
Step 1 of 3: tetrahydrodipicolinate N-acetyltransferase (EC 2.3.1.89). Genes: dapD (C0J00_10025, A0A2L0D756)
  (S)-2,3,4,5-tetrahydrodipicolinate + acetyl-CoA + H2O = L-2-acetamido-6-oxoheptanedioate + CoA [RHEA:13085]
Step 3 of 3: N-acetyldiaminopimelate deacetylase (EC 3.5.1.47). Genes: C0J00_10030 (A0A2L0D6G9)
  N-acetyl-(2S,6S)-2,6-diaminopimelate + H2O = (2S,6S)-2,6-diaminopimelate + acetate [RHEA:20405]

Pathway: L-lysine biosynthesis via DAP pathway (amino-acid biosynthesis) in Streptococcus pluranimalium.
